(R)-pantothenate biosynthesis in Allostigmatella aurantiaca

Class: Cofactor biosynthesis. Proteins placed by automatic annotation (unreviewed entries).

Sub-pathway: (R)-pantoate from 3-methyl-2-oxobutanoate
Step 1 of 2: 3-methyl-2-oxobutanoate hydroxymethyltransferase (EC 2.1.2.11). Genes: panB (SAMN05444354_106159, A0A1H7QIU2)
  (6R)-5,10-methylene-5,6,7,8-tetrahydrofolate + 3-methyl-2-oxobutanoate + H2O = 2-dehydropantoate + (6S)-5,6,7,8-tetrahydrofolate [RHEA:11824]

Sub-pathway: beta-alanine from L-aspartate
Step 1 of 1: aspartate 1-decarboxylase (EC 4.1.1.11). Genes: panD (SAMN05444354_105286, A0A1H7PGL0)
  L-aspartate + H(+) = beta-alanine + CO2 [RHEA:19497]

Sub-pathway: (R)-pantothenate from (R)-pantoate and beta-alanine
Step 1 of 1: pantoate--beta-alanine ligase (AMP-forming) (EC 6.3.2.1). Genes: panC (SAMN05444354_106158, A0A1H7QKR1)
  (R)-pantoate + beta-alanine + ATP = (R)-pantothenate + AMP + diphosphate + H(+) [RHEA:10912]
